HL.SW.v1.0.G046357 targets
Humulus lupulus, PlantRegMap

Method: promoter scan with the factor's binding motif, no further support

Genes with the motif in their promoter (1267):
HL.SW.v1.0.G023674, HL.SW.v1.0.G019612, HL.SW.v1.0.G004945, HL.SW.v1.0.G000093, HL.SW.v1.0.G021027, HL.SW.v1.0.G043734, HL.SW.v1.0.G010594, HL.SW.v1.0.G031400, HL.SW.v1.0.G015616, HL.SW.v1.0.G031939, HL.SW.v1.0.G013212, HL.SW.v1.0.G025140, HL.SW.v1.0.G017896, HL.SW.v1.0.G043537, HL.SW.v1.0.G021386, HL.SW.v1.0.G029809, HL.SW.v1.0.G004252, HL.SW.v1.0.G039214, HL.SW.v1.0.G016544, HL.SW.v1.0.G004832, HL.SW.v1.0.G020496, HL.SW.v1.0.G040870, HL.SW.v1.0.G018527, HL.SW.v1.0.G038606, HL.SW.v1.0.G000096,
HL.SW.v1.0.G006252, HL.SW.v1.0.G019533, HL.SW.v1.0.G034814, HL.SW.v1.0.G008912, HL.SW.v1.0.G036730, HL.SW.v1.0.G024963, HL.SW.v1.0.G037407, HL.SW.v1.0.G036436, HL.SW.v1.0.G039109, HL.SW.v1.0.G005985, HL.SW.v1.0.G046219, HL.SW.v1.0.G016677, HL.SW.v1.0.G021754, HL.SW.v1.0.G009437, HL.SW.v1.0.G045306, HL.SW.v1.0.G021652, HL.SW.v1.0.G026411, HL.SW.v1.0.G026179, HL.SW.v1.0.G044382, HL.SW.v1.0.G029624, HL.SW.v1.0.G005411, HL.SW.v1.0.G027029, HL.SW.v1.0.G041007, HL.SW.v1.0.G005601, HL.SW.v1.0.G003412,
HL.SW.v1.0.G006901, HL.SW.v1.0.G015626, HL.SW.v1.0.G037303, HL.SW.v1.0.G009362, HL.SW.v1.0.G006371, HL.SW.v1.0.G011463, HL.SW.v1.0.G004434, HL.SW.v1.0.G028241, HL.SW.v1.0.G032689, HL.SW.v1.0.G003798, HL.SW.v1.0.G018395, HL.SW.v1.0.G046381, HL.SW.v1.0.G035646, HL.SW.v1.0.G025089, HL.SW.v1.0.G008026, HL.SW.v1.0.G039482, HL.SW.v1.0.G036315, HL.SW.v1.0.G025708, HL.SW.v1.0.G037921, HL.SW.v1.0.G039932, HL.SW.v1.0.G045424, HL.SW.v1.0.G019204, HL.SW.v1.0.G022783, HL.SW.v1.0.G006687, HL.SW.v1.0.G045036,
HL.SW.v1.0.G025290, HL.SW.v1.0.G043437, HL.SW.v1.0.G023035, HL.SW.v1.0.G037099, HL.SW.v1.0.G025792, HL.SW.v1.0.G028918, HL.SW.v1.0.G028322, HL.SW.v1.0.G030745, HL.SW.v1.0.G014059, HL.SW.v1.0.G023322, HL.SW.v1.0.G043171, HL.SW.v1.0.G040247, HL.SW.v1.0.G024027, HL.SW.v1.0.G011691, HL.SW.v1.0.G033375, HL.SW.v1.0.G033613, HL.SW.v1.0.G000252, HL.SW.v1.0.G024634, HL.SW.v1.0.G014249, HL.SW.v1.0.G019322, HL.SW.v1.0.G010459, HL.SW.v1.0.G043373, HL.SW.v1.0.G008816, HL.SW.v1.0.G024687, HL.SW.v1.0.G004214,
HL.SW.v1.0.G029459, HL.SW.v1.0.G007371, HL.SW.v1.0.G031716, HL.SW.v1.0.G012163, HL.SW.v1.0.G025793, HL.SW.v1.0.G040312, HL.SW.v1.0.G041440, HL.SW.v1.0.G014844, HL.SW.v1.0.G017018, HL.SW.v1.0.G022625, HL.SW.v1.0.G001841, HL.SW.v1.0.G015147, HL.SW.v1.0.G036684, HL.SW.v1.0.G040376, HL.SW.v1.0.G031434, HL.SW.v1.0.G032873, HL.SW.v1.0.G022477, HL.SW.v1.0.G026590, HL.SW.v1.0.G028598, HL.SW.v1.0.G022891, HL.SW.v1.0.G040915, HL.SW.v1.0.G021913, HL.SW.v1.0.G000678, HL.SW.v1.0.G007574, HL.SW.v1.0.G014347,
HL.SW.v1.0.G033649, HL.SW.v1.0.G030312, HL.SW.v1.0.G042064, HL.SW.v1.0.G020739, HL.SW.v1.0.G037930, HL.SW.v1.0.G038300, HL.SW.v1.0.G026790, HL.SW.v1.0.G001769, HL.SW.v1.0.G044196, HL.SW.v1.0.G042189, HL.SW.v1.0.G026300, HL.SW.v1.0.G006388, HL.SW.v1.0.G003817, HL.SW.v1.0.G029818, HL.SW.v1.0.G004029, HL.SW.v1.0.G025735, HL.SW.v1.0.G007534, HL.SW.v1.0.G023698, HL.SW.v1.0.G034681, HL.SW.v1.0.G028223, HL.SW.v1.0.G013644, HL.SW.v1.0.G027110, HL.SW.v1.0.G010793, HL.SW.v1.0.G025394, HL.SW.v1.0.G007562,
HL.SW.v1.0.G040625, HL.SW.v1.0.G017303, HL.SW.v1.0.G018608, HL.SW.v1.0.G003750, HL.SW.v1.0.G033743, HL.SW.v1.0.G003692, HL.SW.v1.0.G034287, HL.SW.v1.0.G015627, HL.SW.v1.0.G023051, HL.SW.v1.0.G012230, HL.SW.v1.0.G019624, HL.SW.v1.0.G031802, HL.SW.v1.0.G024523, HL.SW.v1.0.G035957, HL.SW.v1.0.G021575, HL.SW.v1.0.G033241, HL.SW.v1.0.G015219, HL.SW.v1.0.G016615, HL.SW.v1.0.G006350, HL.SW.v1.0.G024871, HL.SW.v1.0.G037967, HL.SW.v1.0.G006558, HL.SW.v1.0.G016337, HL.SW.v1.0.G044579, HL.SW.v1.0.G043411,
HL.SW.v1.0.G015408, HL.SW.v1.0.G026984, HL.SW.v1.0.G044440, HL.SW.v1.0.G007312, HL.SW.v1.0.G031993, HL.SW.v1.0.G003117, HL.SW.v1.0.G040913, HL.SW.v1.0.G016631, HL.SW.v1.0.G021873, HL.SW.v1.0.G002231, HL.SW.v1.0.G034155, HL.SW.v1.0.G045067, HL.SW.v1.0.G001665, HL.SW.v1.0.G016080, HL.SW.v1.0.G023661, HL.SW.v1.0.G032451, HL.SW.v1.0.G028460, HL.SW.v1.0.G040664, HL.SW.v1.0.G008897, HL.SW.v1.0.G017768, HL.SW.v1.0.G020921, HL.SW.v1.0.G022390, HL.SW.v1.0.G027592, HL.SW.v1.0.G034522, HL.SW.v1.0.G009067,
HL.SW.v1.0.G004364, HL.SW.v1.0.G023894, HL.SW.v1.0.G008072, HL.SW.v1.0.G000570, HL.SW.v1.0.G029613, HL.SW.v1.0.G015453, HL.SW.v1.0.G025965, HL.SW.v1.0.G045888, HL.SW.v1.0.G008667, HL.SW.v1.0.G010429, HL.SW.v1.0.G009176, HL.SW.v1.0.G023205, HL.SW.v1.0.G005696, HL.SW.v1.0.G014147, HL.SW.v1.0.G003172, HL.SW.v1.0.G028305, HL.SW.v1.0.G011907, HL.SW.v1.0.G033633, HL.SW.v1.0.G004236, HL.SW.v1.0.G013892, HL.SW.v1.0.G002867, HL.SW.v1.0.G020184, HL.SW.v1.0.G046537, HL.SW.v1.0.G034684, HL.SW.v1.0.G020963,
HL.SW.v1.0.G039879, HL.SW.v1.0.G029080, HL.SW.v1.0.G031145, HL.SW.v1.0.G023923, HL.SW.v1.0.G030605, HL.SW.v1.0.G009057, HL.SW.v1.0.G019034, HL.SW.v1.0.G002388, HL.SW.v1.0.G035823, HL.SW.v1.0.G042652, HL.SW.v1.0.G037773, HL.SW.v1.0.G040890, HL.SW.v1.0.G021816, HL.SW.v1.0.G010653, HL.SW.v1.0.G010627, HL.SW.v1.0.G005611, HL.SW.v1.0.G032276, HL.SW.v1.0.G013167, HL.SW.v1.0.G029931, HL.SW.v1.0.G046587, HL.SW.v1.0.G009457, HL.SW.v1.0.G043617, HL.SW.v1.0.G025215, HL.SW.v1.0.G029970, HL.SW.v1.0.G011040,
HL.SW.v1.0.G016639, HL.SW.v1.0.G018404, HL.SW.v1.0.G016316, HL.SW.v1.0.G025641, HL.SW.v1.0.G031854, HL.SW.v1.0.G030561, HL.SW.v1.0.G009361, HL.SW.v1.0.G018979, HL.SW.v1.0.G006128, HL.SW.v1.0.G013940, HL.SW.v1.0.G021571, HL.SW.v1.0.G042245, HL.SW.v1.0.G009110, HL.SW.v1.0.G032578, HL.SW.v1.0.G006159, HL.SW.v1.0.G039841, HL.SW.v1.0.G038049, HL.SW.v1.0.G024745, HL.SW.v1.0.G008911, HL.SW.v1.0.G037244, HL.SW.v1.0.G026688, HL.SW.v1.0.G012026, HL.SW.v1.0.G033479, HL.SW.v1.0.G012818, HL.SW.v1.0.G008235,
HL.SW.v1.0.G022609, HL.SW.v1.0.G032931, HL.SW.v1.0.G014188, HL.SW.v1.0.G027841, HL.SW.v1.0.G028043, HL.SW.v1.0.G001574, HL.SW.v1.0.G037741, HL.SW.v1.0.G019207, HL.SW.v1.0.G019442, HL.SW.v1.0.G018055, HL.SW.v1.0.G000428, HL.SW.v1.0.G038424, HL.SW.v1.0.G026957, HL.SW.v1.0.G008115, HL.SW.v1.0.G009603, HL.SW.v1.0.G002943, HL.SW.v1.0.G038429, HL.SW.v1.0.G007123, HL.SW.v1.0.G029073, HL.SW.v1.0.G024399, HL.SW.v1.0.G024208, HL.SW.v1.0.G042019, HL.SW.v1.0.G002606, HL.SW.v1.0.G030816, HL.SW.v1.0.G031911,
HL.SW.v1.0.G025272, HL.SW.v1.0.G020060, HL.SW.v1.0.G006705, HL.SW.v1.0.G040528, HL.SW.v1.0.G030318, HL.SW.v1.0.G042384, HL.SW.v1.0.G004391, HL.SW.v1.0.G002419, HL.SW.v1.0.G003789, HL.SW.v1.0.G000680, HL.SW.v1.0.G033431, HL.SW.v1.0.G039147, HL.SW.v1.0.G045692, HL.SW.v1.0.G013893, HL.SW.v1.0.G042979, HL.SW.v1.0.G025415, HL.SW.v1.0.G025482, HL.SW.v1.0.G011882, HL.SW.v1.0.G035256, HL.SW.v1.0.G031635, HL.SW.v1.0.G010359, HL.SW.v1.0.G013021, HL.SW.v1.0.G033661, HL.SW.v1.0.G038542, HL.SW.v1.0.G012316,
HL.SW.v1.0.G014713, HL.SW.v1.0.G028644, HL.SW.v1.0.G042661, HL.SW.v1.0.G014416, HL.SW.v1.0.G042279, HL.SW.v1.0.G028482, HL.SW.v1.0.G008910, HL.SW.v1.0.G043234, HL.SW.v1.0.G004033, HL.SW.v1.0.G009165, HL.SW.v1.0.G043993, HL.SW.v1.0.G014372, HL.SW.v1.0.G045818, HL.SW.v1.0.G021317, HL.SW.v1.0.G023474, HL.SW.v1.0.G018872, HL.SW.v1.0.G029627, HL.SW.v1.0.G027802, HL.SW.v1.0.G003198, HL.SW.v1.0.G031453, HL.SW.v1.0.G036157, HL.SW.v1.0.G020007, HL.SW.v1.0.G010301, HL.SW.v1.0.G028519, HL.SW.v1.0.G044426,
HL.SW.v1.0.G015331, HL.SW.v1.0.G010117, HL.SW.v1.0.G004872, HL.SW.v1.0.G009143, HL.SW.v1.0.G003715, HL.SW.v1.0.G032229, HL.SW.v1.0.G027934, HL.SW.v1.0.G035951, HL.SW.v1.0.G040180, HL.SW.v1.0.G003885, HL.SW.v1.0.G043300, HL.SW.v1.0.G041006, HL.SW.v1.0.G040550, HL.SW.v1.0.G039013, HL.SW.v1.0.G003189, HL.SW.v1.0.G041568, HL.SW.v1.0.G032826, HL.SW.v1.0.G021961, HL.SW.v1.0.G040919, HL.SW.v1.0.G027975, HL.SW.v1.0.G015384, HL.SW.v1.0.G008471, HL.SW.v1.0.G035216, HL.SW.v1.0.G027413, HL.SW.v1.0.G010101,
HL.SW.v1.0.G040340, HL.SW.v1.0.G014375, HL.SW.v1.0.G035656, HL.SW.v1.0.G017497, HL.SW.v1.0.G011231, HL.SW.v1.0.G026897, HL.SW.v1.0.G009618, HL.SW.v1.0.G005185, HL.SW.v1.0.G001976, HL.SW.v1.0.G045826, HL.SW.v1.0.G018082, HL.SW.v1.0.G028389, HL.SW.v1.0.G032230, HL.SW.v1.0.G015330, HL.SW.v1.0.G041278, HL.SW.v1.0.G032759, HL.SW.v1.0.G035047, HL.SW.v1.0.G023595, HL.SW.v1.0.G029013, HL.SW.v1.0.G040334, HL.SW.v1.0.G044619, HL.SW.v1.0.G019221, HL.SW.v1.0.G024898, HL.SW.v1.0.G025640, HL.SW.v1.0.G008707,
HL.SW.v1.0.G018220, HL.SW.v1.0.G037961, HL.SW.v1.0.G008237, HL.SW.v1.0.G040003, HL.SW.v1.0.G034757, HL.SW.v1.0.G043415, HL.SW.v1.0.G026163, HL.SW.v1.0.G022518, HL.SW.v1.0.G027365, HL.SW.v1.0.G030801, HL.SW.v1.0.G000205, HL.SW.v1.0.G041799, HL.SW.v1.0.G001277, HL.SW.v1.0.G012357, HL.SW.v1.0.G042673, HL.SW.v1.0.G006682, HL.SW.v1.0.G038137, HL.SW.v1.0.G026123, HL.SW.v1.0.G041121, HL.SW.v1.0.G027269, HL.SW.v1.0.G037425, HL.SW.v1.0.G041690, HL.SW.v1.0.G016347, HL.SW.v1.0.G018727, HL.SW.v1.0.G045473,
HL.SW.v1.0.G037784, HL.SW.v1.0.G005801, HL.SW.v1.0.G033509, HL.SW.v1.0.G005848, HL.SW.v1.0.G005460, HL.SW.v1.0.G012635, HL.SW.v1.0.G035245, HL.SW.v1.0.G026385, HL.SW.v1.0.G000238, HL.SW.v1.0.G026548, HL.SW.v1.0.G022547, HL.SW.v1.0.G042514, HL.SW.v1.0.G005484, HL.SW.v1.0.G026593, HL.SW.v1.0.G013652, HL.SW.v1.0.G032373, HL.SW.v1.0.G007255, HL.SW.v1.0.G026835, HL.SW.v1.0.G004701, HL.SW.v1.0.G007363, HL.SW.v1.0.G027493, HL.SW.v1.0.G030352, HL.SW.v1.0.G004756, HL.SW.v1.0.G014377, HL.SW.v1.0.G014484,
HL.SW.v1.0.G032374, HL.SW.v1.0.G000371, HL.SW.v1.0.G038151, HL.SW.v1.0.G004871, HL.SW.v1.0.G036614, HL.SW.v1.0.G000453, HL.SW.v1.0.G003191, HL.SW.v1.0.G027745, HL.SW.v1.0.G024825, HL.SW.v1.0.G030799, HL.SW.v1.0.G021341, HL.SW.v1.0.G013933, HL.SW.v1.0.G041200, HL.SW.v1.0.G013798, HL.SW.v1.0.G018840, HL.SW.v1.0.G043336, HL.SW.v1.0.G031127, HL.SW.v1.0.G022466, HL.SW.v1.0.G044843, HL.SW.v1.0.G012084, HL.SW.v1.0.G011065, HL.SW.v1.0.G031253, HL.SW.v1.0.G010479, HL.SW.v1.0.G013690, HL.SW.v1.0.G001409,
HL.SW.v1.0.G013629, HL.SW.v1.0.G046334, HL.SW.v1.0.G005493, HL.SW.v1.0.G035456, HL.SW.v1.0.G020819, HL.SW.v1.0.G044688, HL.SW.v1.0.G009511, HL.SW.v1.0.G038256, HL.SW.v1.0.G034918, HL.SW.v1.0.G037235, HL.SW.v1.0.G044443, HL.SW.v1.0.G003734, HL.SW.v1.0.G018917, HL.SW.v1.0.G017000, HL.SW.v1.0.G011411, HL.SW.v1.0.G044471, HL.SW.v1.0.G005805, HL.SW.v1.0.G008222, HL.SW.v1.0.G044608, HL.SW.v1.0.G006968, HL.SW.v1.0.G040076, HL.SW.v1.0.G032832, HL.SW.v1.0.G020075, HL.SW.v1.0.G000702, HL.SW.v1.0.G029315,
HL.SW.v1.0.G036541, HL.SW.v1.0.G021359, HL.SW.v1.0.G043761, HL.SW.v1.0.G009071, HL.SW.v1.0.G037312, HL.SW.v1.0.G000658, HL.SW.v1.0.G013555, HL.SW.v1.0.G035782, HL.SW.v1.0.G024609, HL.SW.v1.0.G012903, HL.SW.v1.0.G013226, HL.SW.v1.0.G032399, HL.SW.v1.0.G028859, HL.SW.v1.0.G031513, HL.SW.v1.0.G042082, HL.SW.v1.0.G016502, HL.SW.v1.0.G013175, HL.SW.v1.0.G041045, HL.SW.v1.0.G003504, HL.SW.v1.0.G011589, HL.SW.v1.0.G036355, HL.SW.v1.0.G026006, HL.SW.v1.0.G013208, HL.SW.v1.0.G016418, HL.SW.v1.0.G005990,
HL.SW.v1.0.G033499, HL.SW.v1.0.G024874, HL.SW.v1.0.G026397, HL.SW.v1.0.G017559, HL.SW.v1.0.G036514, HL.SW.v1.0.G000860, HL.SW.v1.0.G007268, HL.SW.v1.0.G046441, HL.SW.v1.0.G038611, HL.SW.v1.0.G007826, HL.SW.v1.0.G006635, HL.SW.v1.0.G034599, HL.SW.v1.0.G004834, HL.SW.v1.0.G025519, HL.SW.v1.0.G000092, HL.SW.v1.0.G040681, HL.SW.v1.0.G015833, HL.SW.v1.0.G007524, HL.SW.v1.0.G008128, HL.SW.v1.0.G028096, HL.SW.v1.0.G020241, HL.SW.v1.0.G031408, HL.SW.v1.0.G035824, HL.SW.v1.0.G040100, HL.SW.v1.0.G029025,
HL.SW.v1.0.G011606, HL.SW.v1.0.G042824, HL.SW.v1.0.G046451, HL.SW.v1.0.G033506, HL.SW.v1.0.G003684, HL.SW.v1.0.G005111, HL.SW.v1.0.G039521, HL.SW.v1.0.G035538, HL.SW.v1.0.G041827, HL.SW.v1.0.G001090, HL.SW.v1.0.G011932, HL.SW.v1.0.G013408, HL.SW.v1.0.G023743, HL.SW.v1.0.G046091, HL.SW.v1.0.G046083, HL.SW.v1.0.G042639, HL.SW.v1.0.G011225, HL.SW.v1.0.G014595, HL.SW.v1.0.G002012, HL.SW.v1.0.G036072, HL.SW.v1.0.G008285, HL.SW.v1.0.G008788, HL.SW.v1.0.G007775, HL.SW.v1.0.G031165, HL.SW.v1.0.G012451,
HL.SW.v1.0.G037859, HL.SW.v1.0.G003267, HL.SW.v1.0.G022739, HL.SW.v1.0.G001884, HL.SW.v1.0.G014238, HL.SW.v1.0.G015751, HL.SW.v1.0.G045615, HL.SW.v1.0.G045690, HL.SW.v1.0.G039129, HL.SW.v1.0.G012393, HL.SW.v1.0.G023186, HL.SW.v1.0.G018274, HL.SW.v1.0.G014859, HL.SW.v1.0.G012968, HL.SW.v1.0.G033762, HL.SW.v1.0.G006161, HL.SW.v1.0.G008411, HL.SW.v1.0.G002448, HL.SW.v1.0.G004684, HL.SW.v1.0.G023859, HL.SW.v1.0.G030219, HL.SW.v1.0.G045847, HL.SW.v1.0.G024764, HL.SW.v1.0.G025247, HL.SW.v1.0.G009223,
HL.SW.v1.0.G036658, HL.SW.v1.0.G043636, HL.SW.v1.0.G003280, HL.SW.v1.0.G003772, HL.SW.v1.0.G017557, HL.SW.v1.0.G004643, HL.SW.v1.0.G017483, HL.SW.v1.0.G042191, HL.SW.v1.0.G009486, HL.SW.v1.0.G044754, HL.SW.v1.0.G009812, HL.SW.v1.0.G007384, HL.SW.v1.0.G005748, HL.SW.v1.0.G027654, HL.SW.v1.0.G014637, HL.SW.v1.0.G021188, HL.SW.v1.0.G009118, HL.SW.v1.0.G003444, HL.SW.v1.0.G039995, HL.SW.v1.0.G040755, HL.SW.v1.0.G013486, HL.SW.v1.0.G038649, HL.SW.v1.0.G028354, HL.SW.v1.0.G025687, HL.SW.v1.0.G041536,
HL.SW.v1.0.G021034, HL.SW.v1.0.G025967, HL.SW.v1.0.G029249, HL.SW.v1.0.G007473, HL.SW.v1.0.G029171, HL.SW.v1.0.G026546, HL.SW.v1.0.G029238, HL.SW.v1.0.G019984, HL.SW.v1.0.G033000, HL.SW.v1.0.G034172, HL.SW.v1.0.G002594, HL.SW.v1.0.G041496, HL.SW.v1.0.G031900, HL.SW.v1.0.G030932, HL.SW.v1.0.G041904, HL.SW.v1.0.G011155, HL.SW.v1.0.G011459, HL.SW.v1.0.G022505, HL.SW.v1.0.G022723, HL.SW.v1.0.G016349, HL.SW.v1.0.G014106, HL.SW.v1.0.G014054, HL.SW.v1.0.G040109, HL.SW.v1.0.G039940, HL.SW.v1.0.G020467,
HL.SW.v1.0.G014588, HL.SW.v1.0.G003273, HL.SW.v1.0.G007607, HL.SW.v1.0.G041924, HL.SW.v1.0.G025078, HL.SW.v1.0.G018710, HL.SW.v1.0.G014355, HL.SW.v1.0.G033804, HL.SW.v1.0.G037017, HL.SW.v1.0.G002232, HL.SW.v1.0.G022423, HL.SW.v1.0.G039294, HL.SW.v1.0.G006250, HL.SW.v1.0.G037576, HL.SW.v1.0.G038835, HL.SW.v1.0.G027723, HL.SW.v1.0.G040464, HL.SW.v1.0.G015985, HL.SW.v1.0.G033817, HL.SW.v1.0.G020853, HL.SW.v1.0.G027627, HL.SW.v1.0.G018624, HL.SW.v1.0.G037242, HL.SW.v1.0.G014922, HL.SW.v1.0.G037057,
HL.SW.v1.0.G033518, HL.SW.v1.0.G014111, HL.SW.v1.0.G016519, HL.SW.v1.0.G001420, HL.SW.v1.0.G005565, HL.SW.v1.0.G011538, HL.SW.v1.0.G042160, HL.SW.v1.0.G044577, HL.SW.v1.0.G037034, HL.SW.v1.0.G017195, HL.SW.v1.0.G023395, HL.SW.v1.0.G005001, HL.SW.v1.0.G012245, HL.SW.v1.0.G019234, HL.SW.v1.0.G007083, HL.SW.v1.0.G028966, HL.SW.v1.0.G023596, HL.SW.v1.0.G034711, HL.SW.v1.0.G018433, HL.SW.v1.0.G016121, HL.SW.v1.0.G036395, HL.SW.v1.0.G025097, HL.SW.v1.0.G015677, HL.SW.v1.0.G010432, HL.SW.v1.0.G025843,
HL.SW.v1.0.G020000, HL.SW.v1.0.G036517, HL.SW.v1.0.G045042, HL.SW.v1.0.G028345, HL.SW.v1.0.G030509, HL.SW.v1.0.G025166, HL.SW.v1.0.G006847, HL.SW.v1.0.G009913, HL.SW.v1.0.G012463, HL.SW.v1.0.G017051, HL.SW.v1.0.G002611, HL.SW.v1.0.G019648, HL.SW.v1.0.G043010, HL.SW.v1.0.G045405, HL.SW.v1.0.G020599, HL.SW.v1.0.G006884, HL.SW.v1.0.G036832, HL.SW.v1.0.G011629, HL.SW.v1.0.G042041, HL.SW.v1.0.G043106, HL.SW.v1.0.G010065, HL.SW.v1.0.G007737, HL.SW.v1.0.G007097, HL.SW.v1.0.G020991, HL.SW.v1.0.G011726,
HL.SW.v1.0.G034712, HL.SW.v1.0.G045385, HL.SW.v1.0.G009890, HL.SW.v1.0.G004719, HL.SW.v1.0.G035349, HL.SW.v1.0.G024689, HL.SW.v1.0.G027395, HL.SW.v1.0.G024886, HL.SW.v1.0.G020197, HL.SW.v1.0.G003678, HL.SW.v1.0.G043474, HL.SW.v1.0.G011808, HL.SW.v1.0.G019186, HL.SW.v1.0.G017084, HL.SW.v1.0.G026035, HL.SW.v1.0.G024215, HL.SW.v1.0.G035043, HL.SW.v1.0.G044909, HL.SW.v1.0.G014898, HL.SW.v1.0.G002635, HL.SW.v1.0.G007675, HL.SW.v1.0.G010103, HL.SW.v1.0.G010595, HL.SW.v1.0.G029521, HL.SW.v1.0.G043676,
HL.SW.v1.0.G007181, HL.SW.v1.0.G016545, HL.SW.v1.0.G024016, HL.SW.v1.0.G006355, HL.SW.v1.0.G027343, HL.SW.v1.0.G000305, HL.SW.v1.0.G006129, HL.SW.v1.0.G029747, HL.SW.v1.0.G042820, HL.SW.v1.0.G014711, HL.SW.v1.0.G030805, HL.SW.v1.0.G035405, HL.SW.v1.0.G019958, HL.SW.v1.0.G032377, HL.SW.v1.0.G032323, HL.SW.v1.0.G046464, HL.SW.v1.0.G000234, HL.SW.v1.0.G031754, HL.SW.v1.0.G019528, HL.SW.v1.0.G024671, HL.SW.v1.0.G031455, HL.SW.v1.0.G038498, HL.SW.v1.0.G032879, HL.SW.v1.0.G006795, HL.SW.v1.0.G003545,
HL.SW.v1.0.G031563, HL.SW.v1.0.G038802, HL.SW.v1.0.G021863, HL.SW.v1.0.G021580, HL.SW.v1.0.G043661, HL.SW.v1.0.G041309, HL.SW.v1.0.G027825, HL.SW.v1.0.G043611, HL.SW.v1.0.G028224, HL.SW.v1.0.G032658, HL.SW.v1.0.G014636, HL.SW.v1.0.G020742, HL.SW.v1.0.G026416, HL.SW.v1.0.G033856, HL.SW.v1.0.G021337, HL.SW.v1.0.G035072, HL.SW.v1.0.G017245, HL.SW.v1.0.G014411, HL.SW.v1.0.G031531, HL.SW.v1.0.G045681, HL.SW.v1.0.G023758, HL.SW.v1.0.G010902, HL.SW.v1.0.G021718, HL.SW.v1.0.G014329, HL.SW.v1.0.G005747,
HL.SW.v1.0.G039250, HL.SW.v1.0.G001888, HL.SW.v1.0.G029671, HL.SW.v1.0.G012336, HL.SW.v1.0.G029017, HL.SW.v1.0.G007545, HL.SW.v1.0.G012598, HL.SW.v1.0.G037511, HL.SW.v1.0.G042776, HL.SW.v1.0.G018242, HL.SW.v1.0.G028985, HL.SW.v1.0.G021964, HL.SW.v1.0.G045491, HL.SW.v1.0.G001796, HL.SW.v1.0.G044713, HL.SW.v1.0.G032727, HL.SW.v1.0.G032491, HL.SW.v1.0.G017254, HL.SW.v1.0.G005636, HL.SW.v1.0.G008510, HL.SW.v1.0.G031105, HL.SW.v1.0.G006153, HL.SW.v1.0.G037338, HL.SW.v1.0.G020215, HL.SW.v1.0.G004145,
HL.SW.v1.0.G000433, HL.SW.v1.0.G033645, HL.SW.v1.0.G038957, HL.SW.v1.0.G008961, HL.SW.v1.0.G026399, HL.SW.v1.0.G025420, HL.SW.v1.0.G025149, HL.SW.v1.0.G001927, HL.SW.v1.0.G027780, HL.SW.v1.0.G019512, HL.SW.v1.0.G038772, HL.SW.v1.0.G022348, HL.SW.v1.0.G041334, HL.SW.v1.0.G026638, HL.SW.v1.0.G040115, HL.SW.v1.0.G016713, HL.SW.v1.0.G039821, HL.SW.v1.0.G005177, HL.SW.v1.0.G033846, HL.SW.v1.0.G035484, HL.SW.v1.0.G023469, HL.SW.v1.0.G035189, HL.SW.v1.0.G005770, HL.SW.v1.0.G023197, HL.SW.v1.0.G010331,
HL.SW.v1.0.G026564, HL.SW.v1.0.G020071, HL.SW.v1.0.G005812, HL.SW.v1.0.G029755, HL.SW.v1.0.G028458, HL.SW.v1.0.G002289, HL.SW.v1.0.G042216, HL.SW.v1.0.G033301, HL.SW.v1.0.G034258, HL.SW.v1.0.G038009, HL.SW.v1.0.G034120, HL.SW.v1.0.G004741, HL.SW.v1.0.G044117, HL.SW.v1.0.G027933, HL.SW.v1.0.G025139, HL.SW.v1.0.G020063, HL.SW.v1.0.G044900, HL.SW.v1.0.G007025, HL.SW.v1.0.G021544, HL.SW.v1.0.G008118, HL.SW.v1.0.G005410, HL.SW.v1.0.G004185, HL.SW.v1.0.G009501, HL.SW.v1.0.G016981, HL.SW.v1.0.G036562,
HL.SW.v1.0.G022230, HL.SW.v1.0.G009999, HL.SW.v1.0.G025006, HL.SW.v1.0.G035397, HL.SW.v1.0.G040008, HL.SW.v1.0.G037165, HL.SW.v1.0.G036341, HL.SW.v1.0.G030653, HL.SW.v1.0.G026880, HL.SW.v1.0.G024932, HL.SW.v1.0.G042534, HL.SW.v1.0.G030780, HL.SW.v1.0.G001454, HL.SW.v1.0.G016386, HL.SW.v1.0.G032857, HL.SW.v1.0.G039980, HL.SW.v1.0.G020579, HL.SW.v1.0.G000423, HL.SW.v1.0.G029678, HL.SW.v1.0.G034960, HL.SW.v1.0.G013974, HL.SW.v1.0.G006311, HL.SW.v1.0.G024426, HL.SW.v1.0.G036585, HL.SW.v1.0.G006568,
HL.SW.v1.0.G015126, HL.SW.v1.0.G029237, HL.SW.v1.0.G025997, HL.SW.v1.0.G000624, HL.SW.v1.0.G035204, HL.SW.v1.0.G039456, HL.SW.v1.0.G011145, HL.SW.v1.0.G037107, HL.SW.v1.0.G031526, HL.SW.v1.0.G040592, HL.SW.v1.0.G029002, HL.SW.v1.0.G028020, HL.SW.v1.0.G041324, HL.SW.v1.0.G028743, HL.SW.v1.0.G035626, HL.SW.v1.0.G025885, HL.SW.v1.0.G011419, HL.SW.v1.0.G030414, HL.SW.v1.0.G020911, HL.SW.v1.0.G036205, HL.SW.v1.0.G000972, HL.SW.v1.0.G038503, HL.SW.v1.0.G041866, HL.SW.v1.0.G009134, HL.SW.v1.0.G016703,
HL.SW.v1.0.G018313, HL.SW.v1.0.G017558, HL.SW.v1.0.G022791, HL.SW.v1.0.G015581, HL.SW.v1.0.G010822, HL.SW.v1.0.G008256, HL.SW.v1.0.G018049, HL.SW.v1.0.G019720, HL.SW.v1.0.G036427, HL.SW.v1.0.G006422, HL.SW.v1.0.G012175, HL.SW.v1.0.G006631, HL.SW.v1.0.G032212, HL.SW.v1.0.G007476, HL.SW.v1.0.G013476, HL.SW.v1.0.G022384, HL.SW.v1.0.G017029, HL.SW.v1.0.G025159, HL.SW.v1.0.G001004, HL.SW.v1.0.G025697, HL.SW.v1.0.G036281, HL.SW.v1.0.G012358, HL.SW.v1.0.G001435, HL.SW.v1.0.G013126, HL.SW.v1.0.G020282,
HL.SW.v1.0.G026167, HL.SW.v1.0.G010811, HL.SW.v1.0.G012980, HL.SW.v1.0.G014810, HL.SW.v1.0.G017994, HL.SW.v1.0.G005062, HL.SW.v1.0.G008622, HL.SW.v1.0.G011858, HL.SW.v1.0.G020199, HL.SW.v1.0.G007537, HL.SW.v1.0.G040643, HL.SW.v1.0.G032050, HL.SW.v1.0.G015383, HL.SW.v1.0.G026547, HL.SW.v1.0.G022510, HL.SW.v1.0.G015028, HL.SW.v1.0.G014320, HL.SW.v1.0.G030868, HL.SW.v1.0.G032968, HL.SW.v1.0.G032716, HL.SW.v1.0.G009743, HL.SW.v1.0.G008283, HL.SW.v1.0.G040648, HL.SW.v1.0.G029523, HL.SW.v1.0.G015584,
HL.SW.v1.0.G035786, HL.SW.v1.0.G009066, HL.SW.v1.0.G032668, HL.SW.v1.0.G027633, HL.SW.v1.0.G022077, HL.SW.v1.0.G027138, HL.SW.v1.0.G012244, HL.SW.v1.0.G016678, HL.SW.v1.0.G001657, HL.SW.v1.0.G000163, HL.SW.v1.0.G043543, HL.SW.v1.0.G022117, HL.SW.v1.0.G034580, HL.SW.v1.0.G010575, HL.SW.v1.0.G041990, HL.SW.v1.0.G011362, HL.SW.v1.0.G034661, HL.SW.v1.0.G038562, HL.SW.v1.0.G040780, HL.SW.v1.0.G031073, HL.SW.v1.0.G011436, HL.SW.v1.0.G039978, HL.SW.v1.0.G021104, HL.SW.v1.0.G018297, HL.SW.v1.0.G020381,
HL.SW.v1.0.G019597, HL.SW.v1.0.G029910, HL.SW.v1.0.G003647, HL.SW.v1.0.G025270, HL.SW.v1.0.G015174, HL.SW.v1.0.G041405, HL.SW.v1.0.G029482, HL.SW.v1.0.G032031, HL.SW.v1.0.G007422, HL.SW.v1.0.G003519, HL.SW.v1.0.G045760, HL.SW.v1.0.G031243, HL.SW.v1.0.G022063, HL.SW.v1.0.G028378, HL.SW.v1.0.G010154, HL.SW.v1.0.G029239, HL.SW.v1.0.G016459, HL.SW.v1.0.G011634, HL.SW.v1.0.G028938, HL.SW.v1.0.G015601, HL.SW.v1.0.G014737, HL.SW.v1.0.G026097, HL.SW.v1.0.G036897, HL.SW.v1.0.G046146, HL.SW.v1.0.G016177,
HL.SW.v1.0.G042644, HL.SW.v1.0.G041149, HL.SW.v1.0.G038601, HL.SW.v1.0.G032918, HL.SW.v1.0.G008714, HL.SW.v1.0.G017420, HL.SW.v1.0.G027659, HL.SW.v1.0.G003070, HL.SW.v1.0.G017035, HL.SW.v1.0.G004307, HL.SW.v1.0.G023770, HL.SW.v1.0.G024484, HL.SW.v1.0.G000581, HL.SW.v1.0.G032765, HL.SW.v1.0.G043272, HL.SW.v1.0.G012236, HL.SW.v1.0.G041884, HL.SW.v1.0.G026718, HL.SW.v1.0.G042097, HL.SW.v1.0.G004873, HL.SW.v1.0.G035763, HL.SW.v1.0.G022265, HL.SW.v1.0.G009229, HL.SW.v1.0.G016254, HL.SW.v1.0.G037740,
HL.SW.v1.0.G043107, HL.SW.v1.0.G019574, HL.SW.v1.0.G036483, HL.SW.v1.0.G002369, HL.SW.v1.0.G005395, HL.SW.v1.0.G021924, HL.SW.v1.0.G008801, HL.SW.v1.0.G018997, HL.SW.v1.0.G000253, HL.SW.v1.0.G036937, HL.SW.v1.0.G041323, HL.SW.v1.0.G018289, HL.SW.v1.0.G005803, HL.SW.v1.0.G024024, HL.SW.v1.0.G037395, HL.SW.v1.0.G023331, HL.SW.v1.0.G033718, HL.SW.v1.0.G038416, HL.SW.v1.0.G004439, HL.SW.v1.0.G021009, HL.SW.v1.0.G046114, HL.SW.v1.0.G028635, HL.SW.v1.0.G020761, HL.SW.v1.0.G011220, HL.SW.v1.0.G039766,
HL.SW.v1.0.G043092, HL.SW.v1.0.G036303, HL.SW.v1.0.G008599, HL.SW.v1.0.G035904, HL.SW.v1.0.G002947, HL.SW.v1.0.G025252, HL.SW.v1.0.G001339, HL.SW.v1.0.G006905, HL.SW.v1.0.G013783, HL.SW.v1.0.G032764, HL.SW.v1.0.G032094, HL.SW.v1.0.G037583, HL.SW.v1.0.G014745, HL.SW.v1.0.G033805, HL.SW.v1.0.G005706, HL.SW.v1.0.G005438, HL.SW.v1.0.G046263, HL.SW.v1.0.G023119, HL.SW.v1.0.G014687, HL.SW.v1.0.G037515, HL.SW.v1.0.G038958, HL.SW.v1.0.G012301, HL.SW.v1.0.G041713, HL.SW.v1.0.G010769, HL.SW.v1.0.G025670,
HL.SW.v1.0.G045438, HL.SW.v1.0.G038302, HL.SW.v1.0.G016057, HL.SW.v1.0.G032191, HL.SW.v1.0.G015984, HL.SW.v1.0.G040454, HL.SW.v1.0.G024328, HL.SW.v1.0.G017092, HL.SW.v1.0.G012784, HL.SW.v1.0.G026988, HL.SW.v1.0.G011146, HL.SW.v1.0.G037417, HL.SW.v1.0.G041530, HL.SW.v1.0.G024260, HL.SW.v1.0.G034931, HL.SW.v1.0.G019932, HL.SW.v1.0.G040995, HL.SW.v1.0.G034040, HL.SW.v1.0.G046546, HL.SW.v1.0.G022734, HL.SW.v1.0.G037463, HL.SW.v1.0.G018271, HL.SW.v1.0.G019268, HL.SW.v1.0.G001072, HL.SW.v1.0.G000488,
HL.SW.v1.0.G019930, HL.SW.v1.0.G031486, HL.SW.v1.0.G019111, HL.SW.v1.0.G016427, HL.SW.v1.0.G022536, HL.SW.v1.0.G020534, HL.SW.v1.0.G006314, HL.SW.v1.0.G038581, HL.SW.v1.0.G041260, HL.SW.v1.0.G026568, HL.SW.v1.0.G003337, HL.SW.v1.0.G001002, HL.SW.v1.0.G040781, HL.SW.v1.0.G043090, HL.SW.v1.0.G019324, HL.SW.v1.0.G034114, HL.SW.v1.0.G020102, HL.SW.v1.0.G018392, HL.SW.v1.0.G042833, HL.SW.v1.0.G028251, HL.SW.v1.0.G041930, HL.SW.v1.0.G032327, HL.SW.v1.0.G020223, HL.SW.v1.0.G043530, HL.SW.v1.0.G006841,
HL.SW.v1.0.G034060, HL.SW.v1.0.G025984, HL.SW.v1.0.G005906, HL.SW.v1.0.G038482, HL.SW.v1.0.G011244, HL.SW.v1.0.G039194, HL.SW.v1.0.G042583, HL.SW.v1.0.G018309, HL.SW.v1.0.G011496, HL.SW.v1.0.G040594, HL.SW.v1.0.G036703, HL.SW.v1.0.G031229, HL.SW.v1.0.G044427, HL.SW.v1.0.G041125, HL.SW.v1.0.G039125, HL.SW.v1.0.G020801, HL.SW.v1.0.G016361, HL.SW.v1.0.G022378, HL.SW.v1.0.G034360, HL.SW.v1.0.G013139, HL.SW.v1.0.G010955, HL.SW.v1.0.G026969, HL.SW.v1.0.G031721, HL.SW.v1.0.G008445, HL.SW.v1.0.G046132,
HL.SW.v1.0.G039842, HL.SW.v1.0.G024424, HL.SW.v1.0.G037399, HL.SW.v1.0.G024333, HL.SW.v1.0.G038626, HL.SW.v1.0.G038025, HL.SW.v1.0.G036242, HL.SW.v1.0.G013489, HL.SW.v1.0.G032302, HL.SW.v1.0.G013458, HL.SW.v1.0.G006064, HL.SW.v1.0.G038555, HL.SW.v1.0.G026268, HL.SW.v1.0.G025979, HL.SW.v1.0.G004885, HL.SW.v1.0.G000151, HL.SW.v1.0.G024086, HL.SW.v1.0.G036317, HL.SW.v1.0.G005694, HL.SW.v1.0.G013638, HL.SW.v1.0.G015741, HL.SW.v1.0.G018138, HL.SW.v1.0.G013206, HL.SW.v1.0.G044273, HL.SW.v1.0.G038845,
HL.SW.v1.0.G023172, HL.SW.v1.0.G019524, HL.SW.v1.0.G020657, HL.SW.v1.0.G001600, HL.SW.v1.0.G008132, HL.SW.v1.0.G031590, HL.SW.v1.0.G036299, HL.SW.v1.0.G004178, HL.SW.v1.0.G015926, HL.SW.v1.0.G034923, HL.SW.v1.0.G032836, HL.SW.v1.0.G023465, HL.SW.v1.0.G039946, HL.SW.v1.0.G001236, HL.SW.v1.0.G014465, HL.SW.v1.0.G030785, HL.SW.v1.0.G043409, HL.SW.v1.0.G003009, HL.SW.v1.0.G030359, HL.SW.v1.0.G012395, HL.SW.v1.0.G006684, HL.SW.v1.0.G002435, HL.SW.v1.0.G037275, HL.SW.v1.0.G030238, HL.SW.v1.0.G030392,
HL.SW.v1.0.G000062, HL.SW.v1.0.G030648, HL.SW.v1.0.G037776, HL.SW.v1.0.G042207, HL.SW.v1.0.G038844, HL.SW.v1.0.G001117, HL.SW.v1.0.G045529, HL.SW.v1.0.G000382, HL.SW.v1.0.G041340, HL.SW.v1.0.G002824, HL.SW.v1.0.G031929, HL.SW.v1.0.G018743, HL.SW.v1.0.G041958, HL.SW.v1.0.G014107, HL.SW.v1.0.G015225, HL.SW.v1.0.G036184, HL.SW.v1.0.G041518, HL.SW.v1.0.G020040, HL.SW.v1.0.G009968, HL.SW.v1.0.G012213, HL.SW.v1.0.G020774, HL.SW.v1.0.G020940, HL.SW.v1.0.G001857, HL.SW.v1.0.G035272, HL.SW.v1.0.G028312,
HL.SW.v1.0.G036597, HL.SW.v1.0.G038363, HL.SW.v1.0.G032175, HL.SW.v1.0.G003774, HL.SW.v1.0.G041584, HL.SW.v1.0.G022996, HL.SW.v1.0.G010460, HL.SW.v1.0.G015576, HL.SW.v1.0.G008221, HL.SW.v1.0.G017838, HL.SW.v1.0.G024642, HL.SW.v1.0.G007104, HL.SW.v1.0.G013381, HL.SW.v1.0.G028764, HL.SW.v1.0.G022761, HL.SW.v1.0.G000113, HL.SW.v1.0.G007274
